A KEGG organism pathway
Organism: Thermaerobacillus caldiproteolyticus (Prokaryotes > Bacteria > Bacilli > Thermaerobacillus)
Genes are placed on KEGG's reference pathway by orthology. The organism may not use every step.

## Reaction sequence 1 (genes listed for only part of it)
(1) D-Glucose 1-phosphate => dTDP-glucose. dTTP + D-Glucose 1-phosphate <=> Diphosphate + dTDP-glucose (R02328, EC 2.7.7.24). Catalysed by glucose-1-phosphate thymidylyltransferase: rfbA (ISX45_14150).
(2) dTDP-glucose => dTDP-4-oxo-6-deoxy-D-glucose. dTDP-glucose <=> dTDP-4-oxo-6-deoxy-D-glucose + H2O (R06513, EC 4.2.1.46). Catalysed by dTDP-glucose 4,6-dehydratase: rfbB (ISX45_14145).
(3) dTDP-4-oxo-6-deoxy-D-glucose => dTDP-4-dehydro-beta-L-rhamnose. Reaction R06514. No gene is listed for this step.
(4) dTDP-4-dehydro-beta-L-rhamnose => dTDP-L-rhamnose. Reaction R02777. No gene is listed for this step.

## Further reactions
D-Glucose 1-phosphate <=> D-Glucose 6-phosphate (R08639, EC 5.4.2.2). Catalysed by phosphoglucomutase: ISX45_00210.
1D-myo-Inositol 3-phosphate => myo-Inositol. 1D-myo-Inositol 3-phosphate + H2O <=> myo-Inositol + Orthophosphate (R01187, EC 3.1.3.25). Catalysed by myo-inositol-1(or 4)-monophosphatase: ISX45_02615.
D-Glucose => D-Glucose 6-phosphate. ATP + D-Glucose <=> ADP + D-Glucose 6-phosphate (R00299, EC 2.7.1.2). Catalysed by glucokinase: ISX45_10410.

The pathway described above: Streptomycin biosynthesis - Thermaerobacillus caldiproteolyticus
KEGG pathway acai00521
Class: Metabolism > Biosynthesis of other secondary metabolites
